D-glycero-D-manno-heptose 7-phosphate biosynthesis in Nitrosospira briensis

Class: Carbohydrate biosynthesis. Proteins placed by automatic annotation (unreviewed entries).

Sub-pathway: D-glycero-alpha-D-manno-heptose 7-phosphate and D-glycero-beta-D-manno-heptose 7-phosphate from sedoheptulose 7-phosphate
Step 1 of 1: D-sedoheptulose-7-phosphate isomerase (EC 5.3.1.28). Genes: gmhA (SAMN05216386_1863, A0A1I5BXG3)
  2 D-sedoheptulose 7-phosphate = D-glycero-alpha-D-manno-heptose 7-phosphate + D-glycero-beta-D-manno-heptose 7-phosphate [RHEA:27489]
